Organism: Shimia haliotis. Proteins placed by automatic annotation (unreviewed entries).

Sub-pathway: UDP from UMP (UMPK route)
Step 1 of 1: UMP kinase (EC 2.7.4.22). Genes: pyrH (SAMN04488036_101886, A0A1I4B8E8)
  UMP + ATP = UDP + ADP [RHEA:24400]

Sub-pathway: CTP from UDP
Step 2 of 2: CTP synthase (glutamine hydrolyzing) (EC 6.3.4.2). Genes: pyrG (SAMN04488036_10716, A0A1I4FWF6)
  UTP + L-glutamine + ATP + H2O = CTP + L-glutamate + ADP + phosphate + 2 H(+) [RHEA:26426]
  UTP + NH4(+) + ATP = CTP + ADP + phosphate + 2 H(+) [RHEA:16597]
  L-glutamine + H2O = L-glutamate + NH4(+) [RHEA:15889]

Pathway: CTP biosynthesis via de novo pathway (pyrimidine metabolism) in Shimia haliotis.
